Organism: Galleria mellonella. Proteins placed by automatic annotation (unreviewed entries).

Sub-pathway: dimethylallyl diphosphate from isopentenyl diphosphate
Step 1 of 1: isopentenyl-diphosphate Delta-isomerase (EC 5.3.3.2). Genes: LOC113519679 (A0A6J1X3Y6)
  isopentenyl diphosphate = dimethylallyl diphosphate [RHEA:23284]

Pathway: dimethylallyl diphosphate biosynthesis (isoprenoid biosynthesis) in Galleria mellonella.
